Organism: Danio rerio

Inferred computationally, by protein orthology, from the curated human pathway; names of forms and residue numbers follow that pathway's proteins.

Steps, following the curated links (steps without a link are placed after those that make their inputs):

1. DHRSX oxidizes polyprenol to polyprenal
pPNOL [cytoplasmic side of endoplasmic reticulum membrane] + NAD [cytosol] -> pNAL [cytoplasmic side of endoplasmic reticulum membrane] + NADH [cytosol] + H+ [cytosol]
Enzyme or catalyst: DHRSX [endoplasmic reticulum membrane], polyprenol dehydrogenase (NAD+) activity
Where:
  pPNOL = ditrans,polycis-polyprenol
  pNAL = di-trans,poly-cis-polyprenal
PMID: 38821050
Leads to: step 2

2. SRD5A3 reduces polyprenal to dolichal
pNAL [cytoplasmic side of endoplasmic reticulum membrane] + NADPH [cytosol] + H+ [cytosol] -> NADP+ [cytosol] + DCHAL [cytoplasmic side of endoplasmic reticulum membrane]
Enzyme or catalyst: SRD5A3 [endoplasmic reticulum membrane], polyprenal reductase activity (EC 1.3.1.94)
Where:
  DCHAL = di-trans,poly-cis-dolichal
PMID: 20700148, 38821050, 20637498, 22240719
Leads to: step 3

3. DHRSX reduces dolichal to dolichol
DCHAL [cytoplasmic side of endoplasmic reticulum membrane] + NADPH [cytosol] + H+ [cytosol] -> NADP+ [cytosol] + DCHOL [cytoplasmic side of endoplasmic reticulum membrane]
Enzyme or catalyst: DHRSX [endoplasmic reticulum membrane], alcohol dehydrogenase (NADP+) activity (EC 1.1.1.2)
Where:
  DCHOL = dolichol
PMID: 38821050
Leads to: step 4

4. DOLK phosphorylates DCHOL to DOLP
DCHOL [cytoplasmic side of endoplasmic reticulum membrane] + CTP [cytosol] -> CDP [cytosol] + H+ [cytosol] + DOLP [cytoplasmic side of endoplasmic reticulum membrane]
Enzyme or catalyst: DOLK [endoplasmic reticulum membrane], dolichol kinase activity (EC 2.7.1.108)
Where:
  DOLP = dolichyl phosphate(2-)
PMID: 17273964, 12213788
Leads on, in another pathway, to: Addition of N-acetyl-D-glucosamine to Dolichyl phosphate

5. MVD decarboxylates MVA5PP to IPPP
MVA5PP + ATP -> IPPP + Pi + ADP
Compartment: cytosol
Enzyme or catalyst: MVD dimer, diphosphomevalonate decarboxylase activity (EC 4.1.1.33)
Where:
  MVA5PP = (R)-5-diphosphonatomevalonate(4-)
  IPPP = isopentenyl diphosphate(3-)
  MVD dimer = complex of 2 MVD (mvda)
PMID: 8626466
Follows, from another pathway: Mevalonate-5-phosphate is further phosphorylated
Leads to: step 6
Leads on, in another pathway, to: GGPS1 hexamer transfers IPPP to GPP; isopentenyl diphosphate => dimethylallyl diphosphate; FDPS dimer transfers IPPP to DMAPP; FDPS dimer transfers IPPP to GPP; GGPS1 hexamer transfers IPPP to DMAPP

6. DHDDS:NUS1 elongates E,E-FPP with (n)IPPP to form pPPP
20 IPPP [cytosol] + E,E-FPP [cytosol] -> pPPP [cytoplasmic side of endoplasmic reticulum membrane] + 20 PPi [cytosol]
Enzyme or catalyst: DHDDS:NUS1 [endoplasmic reticulum membrane], transferase activity, transferring alkyl or aryl (other than methyl) groups (EC 2.5, 2.5.1)
Where:
  E,E-FPP = 2-trans,6-trans-farnesyl diphosphate(3-)
  pPPP = ditrans,polycis-polyprenyl diphosphate(3-)
  DHDDS:NUS1 = complex of NUS1, DHDDS
PMID: 21572394, 14652022, 7374371, 21295283

7. DOLPP1 dephosphorylates DOLDP to DOLP
DOLDP [cytoplasmic side of endoplasmic reticulum membrane] + H2O [cytosol] -> Pi [cytosol] + H+ [cytosol] + DOLP [cytoplasmic side of endoplasmic reticulum membrane]
Enzyme or catalyst: DOLPP1 [endoplasmic reticulum membrane], dolichyldiphosphatase activity (EC 3.6.1.43)
Where:
  DOLDP = dolichyl diphosphate(3-)
PMID: 6243292
Leads on, in another pathway, to: Addition of N-acetyl-D-glucosamine to Dolichyl phosphate

Genes (7): dhdds, dhrsx, dolk, dolpp1, mvda, nus1, srd5a3

Pathway: Synthesis of dolichyl-phosphate
Reactome R-DRE-446199; GO: dolichyl monophosphate biosynthetic process (GO:0043048)

Parent pathway: Synthesis of substrates in N-glycan biosythesis

PMID: 21384228